DNA damage response > DNA repair polymerase activities > DNA polymerase theta (TEB)
Trifolium pratense, MapMan bin assignment (PLAZA 5.0)

Identifier: 14.2.2
Parent bin: DNA damage response > DNA repair polymerase activities

Genes assigned to this bin (1):
- TPR.G12075
